Regulon: Csa20g030540 targets
Species: Camelina sativa
Database: PlantRegMap
Method: promoter motif matches that lie in conserved elements or pass the FunTFBS conservation filter

Targets with a functional binding site (FunTFBS) (1048):
Csa08g004490 Csa03g021670 Csa02g029580 Csa16g034730 Csa13g008370 Csa02g045390 Csa11g019160 Csa06g002750 Csa09g064200 Csa09g075400 Csa05g001550 Csa07g010560 Csa19g025480 Csa03g010230 Csa13g016220 Csa08g039140 Csa12g025700 Csa10g011060 Csa08g039070 Csa09g005650 Csa15g077960 Csa14g025330 Csa12g023490 Csa04g054480 Csa20g082180
Csa11g050790 Csa18g021920 Csa01g016130 Csa18g042570 Csa05g002250 Csa18g002120 Csa10g040370 Csa13g047210 Csa12g022640 Csa11g084630 Csa13g022000 Csa11g099000 Csa12g003760 Csa15g078010 Csa12g013510 Csa19g016640 Csa02g032020 Csa16g055610 Csa17g020280 Csa17g047320 Csa16g043560 Csa16g030440 Csa14g017090 Csa14g049260 Csa04g067760
Csa14g053210 Csa01g011280 Csa09g052990 Csa11g008910 Csa02g065220 Csa07g002140 Csa17g005230 Csa07g062710 Csa17g020910 Csa10g039890 Csa13g010190 Csa01g009960 Csa08g053660 Csa04g009970 Csa19g014690 Csa02g020550 Csa17g008180 Csa11g084030 Csa06g028350 Csa05g089520 Csa08g024420 Csa17g043600 Csa02g076710 Csa06g026500 Csa20g020980
Csa09g051470 Csa05g080000 Csa03g026590 Csa14g044250 Csa12g079410 Csa02g001940 Csa13g002710 Csa02g075130 Csa11g091640 Csa19g013070 Csa04g012330 Csa17g043780 Csa08g063620 Csa08g017840 Csa15g010760 Csa05g038150 Csa10g008320 Csa04g011450 Csa03g018610 Csa17g014730 Csa06g030730 Csa05g034170 Csa14g020730 Csa09g074010 Csa04g064770
Csa09g004980 Csa06g002940 Csa12g046790 Csa20g011540 Csa15g072550 Csa11g103700 Csa18g030420 Csa14g031140 Csa08g055710 Csa11g066390 Csa15g044420 Csa09g048670 Csa03g014480 Csa11g027820 Csa09g064190 Csa18g014840 Csa12g029400 Csa16g057070 Csa13g025750 Csa05g094370 Csa05g041590 Csa08g023800 Csa03g017580 Csa11g102700 Csa09g080870
Csa06g006510 Csa14g002820 Csa10g045450 Csa06g031060 Csa05g016290 Csa05g086100 Csa14g027440 Csa03g047110 Csa05g016240 Csa18g024090 Csa08g061570 Csa04g034430 Csa15g045780 Csa12g079400 Csa20g038540 Csa20g041130 Csa14g014510 Csa17g024480 Csa20g082170 Csa04g042600 Csa13g016230 Csa13g007890 Csa18g033230 Csa07g054160 Csa16g015710
Csa01g001220 Csa10g002790 Csa17g010160 Csa00609s010 Csa16g051000 Csa11g064160 Csa10g021560 Csa11g015950 Csa11g018750 Csa14g055750 Csa13g002750 Csa05g011410 Csa18g030160 Csa15g009050 Csa09g086560 Csa02g067250 Csa01g008320 Csa01g020930 Csa06g016730 Csa07g001800 Csa14g034330 Csa20g002880 Csa08g055720 Csa13g053910 Csa14g001230
Csa20g077540 Csa02g032220 Csa11g019380 Csa17g023630 Csa16g008380 Csa07g023580 Csa12g033930 Csa08g058140 Csa03g006240 Csa08g010990 Csa10g017370 Csa13g006420 Csa05g005870 Csa06g016760 Csa04g053720 Csa14g067500 Csa17g096060 Csa18g014300 Csa17g024310 Csa05g003530 Csa17g034560 Csa04g065810 Csa19g004820 Csa19g058080 Csa02g065480
Csa07g052500 Csa03g021700 Csa09g086730 Csa20g003750 Csa08g058800 Csa19g052230 Csa01g006910 Csa06g023030 Csa06g002740 Csa11g034310 Csa15g079870 Csa02g068550 Csa13g002720 Csa16g003410 Csa07g011230 Csa01g032460 Csa01g013790 Csa20g067640 Csa18g032380 Csa17g056910 Csa04g044660 Csa12g076340 Csa14g007120 Csa09g084790 Csa18g037480
Csa08g003150 Csa14g017680 Csa11g035160 Csa10g007240 Csa09g069060 Csa09g012980 Csa18g039170 Csa08g050410 Csa03g051560 Csa10g014480 Csa04g052580 Csa06g054300 Csa02g070640 Csa04g034080 Csa18g040650 Csa07g004740 Csa03g018410 Csa11g104880 Csa08g057260 Csa05g006250 Csa06g037520 Csa17g024340 Csa11g100420 Csa17g007540 Csa12g026090
Csa13g002730 Csa17g055780 Csa20g030630 Csa09g074000 Csa14g069080 Csa15g010600 Csa19g009960 Csa05g092090 Csa06g037490 Csa18g023480 Csa03g007270 Csa06g037530 Csa20g005600 Csa03g028450 Csa14g037120 Csa03g029230 Csa09g007170 Csa13g056550 Csa13g027530 Csa11g104050 Csa17g028400 Csa12g083900 Csa06g006090 Csa15g063200 Csa17g034140
Csa05g009790 Csa16g002470 Csa19g057980 Csa05g035030 Csa07g061180 Csa11g027910 Csa06g031290 Csa02g065340 Csa02g072080 Csa05g076330 Csa03g062960 Csa07g001810 Csa11g069970 Csa15g049860 Csa05g085820 Csa02g062100 Csa20g017720 Csa14g024790 Csa17g083180 Csa12g069690 Csa15g014190 Csa16g001900 Csa03g033090 Csa04g016100 Csa19g024580
Csa17g008110 Csa11g006690 Csa07g037880 Csa13g025740 Csa18g040240 Csa17g028540 Csa19g014350 Csa14g035770 Csa02g067530 Csa10g017580 Csa13g010640 Csa16g037970 Csa20g002070 Csa12g081550 Csa19g007290 Csa12g049530 Csa09g056820 Csa15g006220 Csa11g002860 Csa15g002400 Csa10g051660 Csa16g015220 Csa16g030730 Csa16g001830 Csa06g022700
Csa02g006170 Csa16g049320 Csa06g037570 Csa19g001320 Csa03g021710 Csa17g018340 Csa04g002360 Csa04g062360 Csa20g055930 Csa17g090480 Csa18g030640 Csa19g006400 Csa01g016420 Csa15g050300 Csa17g064780 Csa06g016750 Csa04g044600 Csa11g016930 Csa07g011240 Csa05g005860 Csa11g008700 Csa03g037530 Csa14g016790 Csa08g059780 Csa13g025800
Csa13g053940 Csa02g071860 Csa10g033500 Csa17g020700 Csa13g006680 Csa01g036110 Csa13g021020 Csa20g011870 Csa11g066690 Csa05g009800 Csa17g030880 Csa09g007280 Csa09g095320 Csa15g016620 Csa10g016110 Csa19g016880 Csa09g034120 Csa04g049670 Csa07g052150 Csa01g023270 Csa11g019370 Csa09g086570 Csa18g039090 Csa16g046830 Csa16g041600
Csa10g020320 Csa02g002170 Csa07g044330 Csa12g003070 Csa06g051080 Csa09g068920 Csa08g039060 Csa06g025820 Csa17g039230 Csa04g009870 Csa19g012000 Csa09g004970 Csa18g039510 Csa19g020700 Csa08g004480 Csa06g053420 Csa10g009730 Csa09g058850 Csa09g062320 Csa06g050740 Csa13g010490 Csa06g050510 Csa06g050520 Csa11g064500 Csa16g007670
Csa01g009150 Csa14g045530 Csa05g020610 Csa14g018910 Csa11g008930 Csa01g030670 Csa01g009270 Csa10g036000 Csa05g086220 Csa16g006650 Csa11g092760 Csa03g058410 Csa13g048630 Csa05g048440 Csa08g053670 Csa19g040560 Csa11g100360 Csa10g008150 Csa02g076900 Csa01g035180 Csa09g088100 Csa19g014700 SWI1 Csa06g002920 Csa04g042920
Csa01g012980 Csa13g019100 Csa20g023160 Csa13g002690 Csa07g061470 Csa04g062250 Csa02g064790 Csa11g049670 Csa13g006870 Csa13g010150 Csa04g054490 Csa12g036440 Csa08g001060 Csa07g057260 Csa08g061560 Csa18g031100 Csa19g054290 Csa15g063210 Csa01g022910 Csa11g018390 Csa18g023450 Csa02g043480 Csa13g028260 Csa14g032430 Csa17g022420
Csa04g044650 Csa13g021380 Csa16g056860 Csa17g020900 Csa14g027930 Csa18g035280 Csa13g028690 Csa04g061880 Csa19g021660 Csa16g003340 Csa11g053260 Csa11g021290 Csa18g029830 Csa05g021070 Csa14g016030 Csa11g003140 Csa11g037000 Csa04g009400 Csa19g002810 Csa16g035430 Csa20g035860 Csa16g005590 Csa17g029180 Csa20g015980 Csa01g032600
Csa13g015860 Csa15g018400 Csa05g016150 Csa07g011720 Csa05g004300 Csa12g009580 Csa15g055690 Csa11g009770 Csa05g056960 Csa11g093580 Csa10g019660 Csa18g024640 Csa08g060360 Csa12g025170 Csa16g043070 Csa16g031540 Csa04g042290 Csa18g039910 Csa10g017360 Csa01g027670 Csa13g036610 Csa05g001430 Csa19g004830 Csa08g059790 Csa18g039520
Csa13g054030 Csa14g025320 Csa20g024010 Csa15g001090 Csa16g040690 Csa11g090740 Csa11g098780 Csa13g023160 Csa05g094000 Csa03g016850 Csa08g007250 Csa01g015970 Csa04g011440 Csa04g059360 Csa01g044950 Csa02g071750 Csa09g075160 Csa14g038160 Csa09g075440 Csa13g010480 Csa04g049680 Csa09g095560 Csa18g035590 Csa11g093390 Csa11g009780
Csa17g042860 Csa18g042310 Csa04g002950 Csa01g013330 Csa02g043080 Csa10g039900 Csa03g022890 Csa07g001760 Csa15g006020 Csa05g092590 Csa01g002680 Csa05g092640 Csa13g034000 Csa11g010740 Csa15g011000 Csa04g062580 Csa10g003490 Csa10g027190 Csa12g056790 Csa11g001010 Csa18g023250 Csa09g008810 Csa01g028190 Csa08g050540 Csa14g022190
Csa15g074360 Csa03g013510 Csa13g017260 Csa16g043840 Csa07g047650 Csa15g077990 Csa04g038080 Csa10g025180 Csa19g017220 Csa06g026490 Csa17g092770 Csa15g055360 Csa05g013900 Csa20g021940 Csa04g062350 Csa11g074350 Csa03g015020 Csa10g016620 Csa03g019920 Csa03g011230 Csa05g083510 Csa15g078160 Csa06g052120 Csa12g028050 Csa18g002130
Csa09g098220 Csa05g089620 Csa01g011290 Csa08g057910 Csa11g032470 Csa16g016700 Csa12g075160 Csa14g011590 Csa19g011330 Csa07g038760 Csa12g029760 Csa01g030480 Csa17g010630 Csa17g034850 Csa16g026930 Csa04g066030 Csa20g024340 Csa17g024850 Csa03g028370 Csa12g014230 Csa08g060060 Csa01g033280 Csa17g009160 Csa10g009940 Csa11g074710
Csa02g049110 Csa19g043530 Csa14g017970 Csa01g011600 Csa07g036050 Csa04g030810 Csa02g073080 Csa03g024370 Csa04g055190 Csa14g016810 Csa12g061720 Csa01g038430 Csa20g020520 Csa11g103320 Csa17g008170 Csa11g001030 Csa20g012560 Csa14g011600 Csa05g014070 Csa02g070010 Csa10g011680 Csa11g004690 Csa14g049460 Csa20g012060 Csa18g010580
Csa12g038800 Csa18g037840 Csa12g045530 Csa01g030490 Csa09g051070 Csa12g063260 Csa04g043080 Csa12g026610 Csa16g020390 Csa09g078020 Csa01g002300 Csa14g017100 Csa16g037960 Csa12g007370 Csa15g060810 Csa06g022690 Csa08g023390 Csa07g047810 Csa13g021960 Csa07g062190 Csa07g032480 Csa19g036400 Csa02g008500 Csa18g042000 Csa09g009790
Csa12g022810 Csa16g028690 Csa12g009610 Csa18g029580 Csa18g029820 Csa15g078020 Csa15g027880 Csa18g035960 Csa20g055770 Csa11g006940 Csa18g021650 Csa02g033430 Csa17g020090 Csa20g078270 Csa02g026730 Csa02g076210 Csa13g055940 Csa11g064010 Csa06g034380 Csa17g073200 Csa09g087670 Csa03g017570 Csa17g097110 Csa14g022220 Csa13g002740
Csa15g005550 Csa11g073640 Csa17g042240 Csa14g032470 Csa06g050370 Csa02g075870 Csa14g042440 Csa20g055760 Csa14g006100 Csa04g063720 Csa06g054290 Csa11g011550 Csa08g055900 Csa11g005660 Csa01g024640 Csa12g004950 Csa14g006160 Csa04g035200 Csa11g100190 Csa03g055410 Csa15g015720 Csa06g001250 Csa06g033010 Csa14g020930 Csa04g011880
Csa11g083690 Csa01g006370 Csa12g074490 Csa15g018550 Csa01g014160 Csa17g018330 Csa16g044200 Csa13g006670 Csa10g009720 Csa14g032720 Csa08g006490 Csa19g054100 Csa19g019240 Csa09g004620 Csa16g003350 Csa11g017880 Csa13g002700 Csa08g058600 Csa16g034460 Csa08g011950 Csa03g023510 Csa19g003300 Csa14g031820 Csa04g037500 Csa02g072580
Csa13g001810 Csa10g008880 Csa01g035770 Csa03g010110 Csa17g003950 Csa18g003900 Csa15g024630 Csa14g039430 Csa07g045760 Csa12g023500 Csa13g013420 Csa10g016400 Csa13g025790 Csa16g045130 Csa04g041870 Csa06g021500 Csa06g050340 Csa07g015250 Csa08g017240 Csa20g005240 Csa05g034190 Csa09g009800 Csa12g061270 Csa05g089810 Csa02g058510
Csa18g023300 Csa15g085710 Csa01g019680 Csa15g008350 Csa18g032930 Csa13g017280 Csa10g007130 Csa04g008430 Csa01g011910 Csa11g018090 Csa09g062330 Csa13g024990 Csa16g050790 Csa17g028530 Csa05g015130 Csa06g054470 Csa12g015950 Csa18g013950 Csa03g013520 Csa07g038740 Csa04g037340 Csa01g005110 Csa19g040950 Csa15g064470 Csa05g018090
Csa00669s110 Csa16g030720 Csa06g009560 Csa08g037360 Csa13g007680 Csa12g008690 Csa03g060040 Csa20g011570 Csa15g050290 Csa01g032260 Csa10g049130 Csa15g002390 Csa13g013970 Csa02g065470 Csa10g017800 Csa01g031830 Csa03g006190 Csa13g010650 Csa12g026620 Csa06g038770 Csa19g014120 Csa04g008230 Csa17g034250 Csa18g037490 Csa18g012530
Csa10g017810 Csa14g059800 Csa13g055210 BTF3 Csa01g001470 Csa05g093300 Csa16g051650 Csa07g061040 Csa11g065630 Csa16g001820 Csa02g071740 Csa07g052490 Csa13g031560 Csa10g042720 Csa16g036160 Csa13g034010 Csa14g043230 Csa11g032780 Csa07g060390 Csa17g008120 Csa03g048600 Csa20g026870 Csa01g016690 Csa05g009780 Csa20g057430
Csa09g059320 Csa16g046910 Csa15g057140 Csa15g077950 Csa03g060030 Csa15g006010 Csa07g065870 Csa19g010380 Csa18g031630 Csa13g047220 Csa03g015380 Csa14g042640 Csa07g003490 Csa12g046780 Csa10g028440 Csa11g020350 Csa19g008680 Csa05g021080 Csa05g006590 Csa06g027160 Csa16g043080 Csa17g019220 Csa11g024530 Csa05g003540 Csa01g011590
Csa15g024870 Csa17g055770 Csa17g043650 Csa10g002970 Csa19g011020 Csa13g018000 Csa15g076840 Csa03g036910 Csa10g046660 Csa08g015460 Csa07g011510 Csa09g068640 Csa17g011790 Csa20g012070 Csa17g028390 Csa08g060470 Csa10g030040 Csa03g033690 Csa09g022880 Csa16g052680 Csa11g003780 Csa01g011370 Csa01g022900 Csa10g006030 Csa11g093570
Csa10g024660 Csa20g021000 Csa00430s010 Csa17g019210 Csa04g055180 Csa11g023940 Csa17g069250 Csa04g066160 Csa15g013970 Csa11g093850 Csa09g051080 Csa11g067980 Csa17g090450 Csa02g072070 Csa10g022740 Csa05g095140 Csa12g053650 Csa07g003420 Csa04g051330 Csa16g057180 Csa12g069420 Csa17g043100 Csa09g078940 Csa16g037710 Csa20g057100
Csa10g045210 Csa17g034610 Csa06g044820 Csa11g101310 Csa04g051320 Csa07g015150 Csa14g016800 Csa14g038170 Csa05g086090 Csa14g002810 Csa17g001900 Csa20g006920 Csa07g016070 Csa03g011240 Csa20g005620 Csa01g016300 Csa08g055920 Csa19g048800 Csa14g016040 Csa14g015030 Csa14g007940 Csa04g053330 Csa14g063250 Csa02g062530 Csa14g063240
Csa13g007690 Csa18g005510 Csa16g036300 Csa14g059830 Csa00669s050 Csa15g021690 Csa02g026720 Csa12g030540 Csa16g053280 Csa04g043700 Csa10g049700 Csa06g042850 Csa07g045770 Csa11g004240 Csa08g058810 Csa09g096020 Csa07g035800 Csa16g001760 Csa06g050750 Csa18g024480 Csa17g020370 Csa07g061460 Csa10g002930 Csa12g013280 Csa19g054110
Csa02g073070 Csa08g055230 Csa11g059350 Csa03g058460 Csa06g031230 Csa14g053200 Csa09g072340 Csa02g058500 Csa14g042500 Csa07g051930 Csa01g020020 Csa15g002430 Csa04g042980 Csa06g020120 Csa11g017430 Csa08g011650 Csa10g022990 Csa09g071200 Csa20g043800 Csa17g023670 Csa14g017950 Csa16g032680 Csa06g053080 Csa17g055620 Csa13g006110
Csa19g009950 Csa19g049000 Csa06g024700 Csa08g043900 Csa14g038210 Csa17g025860 Csa17g026360 Csa20g079580 Csa06g050360 Csa07g053610 Csa08g034340 Csa14g022230 Csa06g024790 Csa19g012690 Csa03g020940 Csa01g007730 Csa06g021510 Csa18g037010 Csa06g002230 Csa20g018630 Csa02g006130 Csa05g041180 Csa16g037820 Csa04g008220 Csa05g005540
Csa09g080830 Csa07g003500 Csa19g014110 Csa12g069750 Csa17g018770 Csa05g088870 Csa09g079540 Csa17g071080 Csa10g020950 Csa09g078520 Csa03g010100 Csa17g019230 Csa11g100200 Csa17g010240 Csa04g039440 Csa11g041250 Csa19g007930 Csa07g002670 Csa08g011870 Csa20g020890 Csa10g032590 Csa14g008230 Csa04g034090 Csa15g014200 Csa19g016040
Csa01g030390 Csa12g025490 Csa15g017500 Csa10g006180 Csa08g053680 Csa11g058810 Csa02g072590 Csa02g075480 Csa04g067850 Csa11g074060 Csa02g032380 Csa06g048660 Csa07g065860 Csa12g031930 Csa19g020420 Csa20g024020 SHW1 Csa11g092900 Csa07g008870 Csa06g043320 Csa10g028860 Csa07g002020 Csa03g037690
